# Exopolysaccharide biosynthesis - Yersinia frederiksenii
KEGG pathway yfr00543
Organism: Yersinia frederiksenii (Prokaryotes > Bacteria > Enterobacteria > Yersinia)
Genes are placed on KEGG's reference pathway by orthology. The organism may not use every step.
Class: Metabolism > Glycan biosynthesis and metabolism

Genes:
  wecA (AW19_3038): undecaprenyl-phosphate alpha-N-acetylglucosaminyl 1-phosphatetransferase [K02851; EC 2.7.8.33, 2.7.8.35]
  AW19_3027: glycosyltransferase, WecB/TagA/CpsF family protein [K02852; EC 2.4.1.180]
  wecF (AW19_3029): 4-alpha-L-fucosyltransferase [K12582; EC 2.4.1.325]
  pgaC (AW19_969): poly-beta-1,6 N-acetyl-D-glucosamine synthase [K11936; EC 2.4.1.-]
  pgaD (AW19_970): poly-beta-1,6-N-acetyl-D-glucosamine biosynthesis protein PgaD [K11937]
  cysE (AW19_3124): serine O-acetyltransferase [K00640; EC 2.3.1.30]
